Tricarboxylic acid cycle in Ulvibacterium marinum

Class: Carbohydrate metabolism. Proteins placed by automatic annotation (unreviewed entries).

Sub-pathway: (S)-malate from fumarate
Step 1 of 1: fumarate hydratase (EC 4.2.1.2). Genes: fumC (D7Z94_10975, A0A3B0C6N5)
  (S)-malate = fumarate + H2O [RHEA:12460]

Sub-pathway: isocitrate from oxaloacetate
Step 1 of 2: citrate synthase (unknown stereospecificity) (EC 2.3.3.16); citrate (Si)-synthase (EC 2.3.3.1). Genes: D7Z94_15300 (A0A3B0C3A0)
  oxaloacetate + acetyl-CoA + H2O = citrate + CoA + H(+) [RHEA:16845]
Step 2 of 2: aconitate hydratase (EC 4.2.1.3). Genes: D7Z94_17985 (A0A3B0C5Q0)
  citrate = D-threo-isocitrate [RHEA:10336]

Sub-pathway: succinate from succinyl-CoA (ligase route)
Step 1 of 1: succinate--CoA ligase (ADP-forming) (EC 6.2.1.5); succinate--CoA ligase (GDP-forming) (EC 6.2.1.4). Genes: sucD (D7Z94_08565, A0A3B0C4E3), sucC (D7Z94_17250, A0A3B0C6N4)
  succinate + ATP + CoA = succinyl-CoA + ADP + phosphate [RHEA:17661]
  GTP + succinate + CoA = succinyl-CoA + GDP + phosphate [RHEA:22120]
